# Cell cycle organisation > DNA replication > preinitiation

Organism: Cucumis sativus L.
Source: MapMan bin assignment (PLAZA 5.0)

Cell cycle organisation > DNA replication > preinitiation > origin recognition complex (7):
- CsaV3_2G010800
- CsaV3_3G030760
- CsaV3_5G010590
- CsaV3_2G028020
- CsaV3_6G000620
- CsaV3_5G005010
- CsaV3_6G052450

Cell cycle organisation > DNA replication > preinitiation > MCM replicative DNA helicase complex (8):
- CsaV3_1G039230
- CsaV3_2G003500
- CsaV3_3G032880
- CsaV3_6G002240
- CsaV3_6G051630
- CsaV3_6G053180
- CsaV3_7G000210
- CsaV3_7G029940

Cell cycle organisation > DNA replication > preinitiation > helicase auxiliary factor (CDT1) (6):
CsaV3_7G024450, CsaV3_1G007580, CsaV3_7G024470, CsaV3_3G022530, CsaV3_3G043220, CsaV3_3G022540

Cell cycle organisation > DNA replication > preinitiation > helicase loading factor (CDC6) (1):
CsaV3_6G016310

Cell cycle organisation > DNA replication > preinitiation > DNA topoisomerase (TOP1) (1):
CsaV3_3G004550

Cell cycle organisation > DNA replication > preinitiation > DNA topoisomerase (TOP2) (1):
- CsaV3_3G032050

Cell cycle organisation > DNA replication > preinitiation > chromatin stabilizing factor (TSK) (1):
CsaV3_6G041830

Identifier: 13.2.1
Parent bin: Cell cycle organisation > DNA replication
Child terms with annotated genes: Cell cycle organisation > DNA replication > preinitiation > origin recognition complex (7); Cell cycle organisation > DNA replication > preinitiation > MCM replicative DNA helicase complex (8); Cell cycle organisation > DNA replication > preinitiation > helicase auxiliary factor (CDT1) (6); Cell cycle organisation > DNA replication > preinitiation > helicase loading factor (CDC6) (1); Cell cycle organisation > DNA replication > preinitiation > DNA topoisomerase (TOP1) (1); Cell cycle organisation > DNA replication > preinitiation > DNA topoisomerase (TOP2) (1); Cell cycle organisation > DNA replication > preinitiation > chromatin stabilizing factor (TSK) (1)
